3-deoxy-D-manno-octulosonate biosynthesis in Synechococcus lacustris str. Tous

Class: Carbohydrate biosynthesis. Proteins placed by automatic annotation (unreviewed entries).

Sub-pathway: 3-deoxy-D-manno-octulosonate from D-ribulose 5-phosphate
Step 2 of 3: 3-deoxy-8-phosphooctulonate synthase (EC 2.5.1.55). Genes: kdsA (C7K08_07405, A0A2P7EEA5)
  D-arabinose 5-phosphate + phosphoenolpyruvate + H2O = 3-deoxy-alpha-D-manno-2-octulosonate-8-phosphate + phosphate [RHEA:14053]
